Riboflavin metabolism in Siansivirga zeaxanthinifaciens CC SAMT 1
Subsystem of EMBL GEMs Siansivirga zeaxanthinifaciens CC SAMT 1, a genome-scale metabolic model of Siansivirga zeaxanthinifaciens CC SAMT 1. It holds 3 reactions and 3 genes.
The model file names no subsystems; reactions are grouped by the subsystem or pathway that their identifiers have in BiGG, VMH, KEGG or MetaCyc, so a group may be only a fragment of its pathway.

reaction | equation | compartment | EC | gene rule | PMID
ACP1 FMN | FMN + H2O -> Phosphate + Riboflavin | cytosol | 3.1.3.2 | WP_044636973.1 | -
GTP cyclohydrolase II | GTP + 3 H2O -> Formate + 2 H+ + Diphosphate + 2 5 Diamino 6 hydroxy 4 5 phosphoribosylamino pyrimidine | cytosol | - | WP_044639163.1 | -
Diaminohydroxyphosphoribosylaminopyrimidine deaminase | H+ + H2O + 2 5 Diamino 6 hydroxy 4 5 phosphoribosylamino pyrimidine -> 5-Amino-6-(5'-phosphoribosylamino)uracil + Ammonium | cytosol | - | WP_044639288.1 | -